# Photosynthesis > photophosphorylation > photosystem II > repair and reassembly cycle

Organism: Magnolia biondii
Source: MapMan bin assignment (PLAZA 5.0)

Photosynthesis > photophosphorylation > photosystem II > repair and reassembly cycle > protease (FtsH1/5) (1):
- MBI05_g25546_MAGBIO

Photosynthesis > photophosphorylation > photosystem II > repair and reassembly cycle > protease (FtsH2/8) (2):
MBI05_g29539_MAGBIO, MBI04_g09490_MAGBIO

Photosynthesis > photophosphorylation > photosystem II > repair and reassembly cycle > stabilizing factor (ELIP) (1):
MBI11_g30648_MAGBIO

Photosynthesis > photophosphorylation > photosystem II > repair and reassembly cycle > photoprotective factor (MPH1) (2):
MBI03_g46805_MAGBIO, MBI03_g45113_MAGBIO

Photosynthesis > photophosphorylation > photosystem II > repair and reassembly cycle > assembly factor (MET1) (1):
MBI05_g04454_MAGBIO

Photosynthesis > photophosphorylation > photosystem II > repair and reassembly cycle > assembly factor (CYP38) (1):
MBI10_g11072_MAGBIO

Photosynthesis > photophosphorylation > photosystem II > repair and reassembly cycle > assembly factor (LQY1) (1):
- MBI09_g08444_MAGBIO

Identifier: 1.1.1.4
Parent bin: Photosynthesis > photophosphorylation > photosystem II
Child terms with annotated genes: Photosynthesis > photophosphorylation > photosystem II > repair and reassembly cycle > protease (FtsH1/5) (1); Photosynthesis > photophosphorylation > photosystem II > repair and reassembly cycle > protease (FtsH2/8) (2); Photosynthesis > photophosphorylation > photosystem II > repair and reassembly cycle > stabilizing factor (ELIP) (1); Photosynthesis > photophosphorylation > photosystem II > repair and reassembly cycle > photoprotective factor (MPH1) (2); Photosynthesis > photophosphorylation > photosystem II > repair and reassembly cycle > assembly factor (MET1) (1); Photosynthesis > photophosphorylation > photosystem II > repair and reassembly cycle > assembly factor (CYP38) (1); Photosynthesis > photophosphorylation > photosystem II > repair and reassembly cycle > assembly factor (LQY1) (1)
